Organism: Streptomyces smaragdinus. Proteins placed by automatic annotation (unreviewed entries).

Sub-pathway: UDP from UMP (UMPK route)
Step 1 of 1: UMP kinase (EC 2.7.4.22). Genes: pyrH (SRB5_61410, A0A7K0CR67)
  UMP + ATP = UDP + ADP [RHEA:24400]

Sub-pathway: CTP from UDP
Step 2 of 2: CTP synthase (glutamine hydrolyzing) (EC 6.3.4.2). Genes: pyrG (SRB5_32880, A0A7K0CI29)
  UTP + L-glutamine + ATP + H2O = CTP + L-glutamate + ADP + phosphate + 2 H(+) [RHEA:26426]
  UTP + NH4(+) + ATP = CTP + ADP + phosphate + 2 H(+) [RHEA:16597]
  L-glutamine + H2O = L-glutamate + NH4(+) [RHEA:15889]

Pathway: CTP biosynthesis via de novo pathway (pyrimidine metabolism) in Streptomyces smaragdinus.
